# Solute transport > carrier-mediated transport > DMT superfamily > NST-TPT group > nucleotide sugar transporter (URGT/UXT)

Organism: Petunia axillaris
Source: MapMan bin assignment (PLAZA 5.0)

Genes assigned to this bin (5):
Peaxi162Scf00160g01768, Peaxi162Scf00270g00024, Peaxi162Scf00064g01526, Peaxi162Scf00390g00330, Peaxi162Scf00025g00346

Identifier: 24.2.1.1.3
Parent bin: Solute transport > carrier-mediated transport > DMT superfamily > NST-TPT group
